Organism: Asparagus officinalis

Inferred computationally, by protein orthology, from the curated rice pathway; names of forms and residue numbers follow that pathway's proteins.

Steps (the source gives no order):

Step 1: Conversion of L-Glu to L-Asp
L-Glu + OA -> L-Asp + 2OG
Takes place in: plastid stroma
Enzyme or catalyst: aspartate aminotransferase, L-aspartate:2-oxoglutarate transaminase activity (EC 2.6.1.1)
Where:
  L-Glu = L-glutamate(1-)
  OA = oxaloacetate(2-)
  L-Asp = L-aspartate(1-)
  2OG = 2-oxoglutarate(2-)
  aspartate aminotransferase = any of Homologues of aspartate aminotransferase, Homologues of Aminotransferase
  Homologues of aspartate aminotransferase = any of LOC109848335, A4U43_C05F18740
  Homologues of Aminotransferase = any of LOC109838859, LOC109839520
Follows, from another pathway: Asparaginase

Step 2: Formation of L-Asn catalyzed by asparagine synthase
L-Gln + L-Asp + ATP + H2O -> PPi + L-Glu + L-Asn + AMP
Takes place in: cytosol
Enzyme or catalyst: LOC109827898, asparagine synthase (glutamine-hydrolyzing) activity (EC 6.3.5.4)
Where:
  L-Gln = L-glutamine zwitterion
  L-Asn = L-asparagine zwitterion
Follows, from another pathway: Aspartate aminotransferase

Step 3: Formation of L-Asn catalyzed by aspartate-ammonia ligase
L-Asp + NH3 + ATP -> PPi + L-Asn + AMP
Takes place in: cytosol
Enzyme or catalyst: LOC109827898, aspartate-ammonia ligase activity (EC 6.3.1.1)

Participating genes (5): A4U43_C05F18740, LOC109827898, LOC109838859, LOC109839520, LOC109848335

Pathway: Asparagine biosynthesis
Plant Reactome R-AOF-1119553; GO: obsolete L-asparagine biosynthetic process from oxaloacetate (GO:0019266)

Part of: Amino acid biosynthesis